5-phospho-alpha-D-ribose 1-diphosphate biosynthesis in Legionella longbeachae NSW150

Class: Metabolic intermediate biosynthesis. Proteins placed by automatic annotation (unreviewed entries).

Sub-pathway: 5-phospho-alpha-D-ribose 1-diphosphate from D-ribose 5-phosphate (route I)
Step 1 of 1: ribose-phosphate diphosphokinase (EC 2.7.6.1). Genes: prs (LLO_0407, D3HPC4)
  D-ribose 5-phosphate + ATP = 5-phospho-alpha-D-ribose 1-diphosphate + AMP + H(+) [RHEA:15609]

Not placed at a step:
Member: phosphopentomutase (EC 5.4.2.7). Genes: deoB (LLO_2570, D3HKM6)
  2-deoxy-alpha-D-ribose 1-phosphate = 2-deoxy-D-ribose 5-phosphate [RHEA:27658]
  alpha-D-ribose 1-phosphate = D-ribose 5-phosphate [RHEA:18793]
